A KEGG organism pathway
Organism: Oceanisphaera profunda (Prokaryotes > Bacteria > other Gammaproteobacteria > Oceanisphaera)
Projected from a reference pathway through KEGG orthologs, so not all of it need apply to this organism.

## Genes
- CBP31_12980: DNA polymerase III subunit epsilon [K02342; EC 2.7.7.7]
- CBP31_13240: DNA polymerase III subunit epsilon [K02342; EC 2.7.7.7]
- CBP31_03170: DNA polymerase III subunit alpha [K02337; EC 2.7.7.7]
- CBP31_00755: hypothetical protein [K02343; EC 2.7.7.7]
- CBP31_15210: hypothetical protein [K02341; EC 2.7.7.7]
- CBP31_12160: DNA polymerase III subunit delta [K02340; EC 2.7.7.7]
- CBP31_09910: DNA polymerase III subunit chi [K02339; EC 2.7.7.7]
- CBP31_07175: DNA polymerase III subunit beta [K02338; EC 2.7.7.7]
- CBP31_04445: replicative DNA helicase [K02314; EC 5.6.2.3]
- CBP31_05195: DNA primase [K02316; EC 2.7.7.101]
- CBP31_09530: single-stranded DNA-binding protein [K03111]
- CBP31_12625: hypothetical protein [K03111]
- CBP31_12975: ribonuclease HI [K03469; EC 3.1.26.4]
- CBP31_03175: ribonuclease HII [K03470; EC 3.1.26.4]
- CBP31_07800: DNA polymerase I [K02335; EC 2.7.7.7]
- ligA (CBP31_11465): DNA ligase (NAD(+)) LigA [K01972; EC 6.5.1.2]

Name of this pathway: DNA replication - Oceanisphaera profunda
KEGG pathway opf03030
Class: Genetic Information Processing > Replication and repair

A complex network of interacting proteins and enzymes is required for DNA replication. Generally, DNA replication follows a multistep enzymatic pathway. At the DNA replication fork, a DNA helicase (DnaB or MCM complex) precedes the DNA synthetic machinery and unwinds the duplex parental DNA in cooperation with the SSB or RPA. On the leading strand, replication occurs continuously in a 5 to 3 direction, whereas on the lagging strand, DNA replication occurs discontinuously by synthesis and joining of short Okazaki fragments. In prokaryotes, the leading strand replication apparatus consists of a DNA polymerase (pol III core), a sliding clamp (beta), and a clamp loader (gamma delta complex). The DNA primase (DnaG) is needed to form RNA primers. Normally, during replication of the lagging-strand DNA template, an RNA primer is removed either by an RNase H or by the 5 to 3 exonuclease activity of DNA pol I, and the DNA ligase joins the Okazaki fragments. In eukaryotes, three DNA polymerases (alpha, delta, and epsilon) have been identified. DNA primase forms a permanent complex with DNA polymerase alpha. PCNA and RFC function as a clamp and a clamp loader. FEN 1 and RNase H1 remove the RNA from the Okazaki fragments and DNA ligase I joins the DNA.
